A KEGG organism pathway
Organism: Brachypodium distachyon (stiff brome) (Eukaryotes > Plants > Monocots > Grass family)
Derived from the reference map by orthology, which does not show that the pathway is active here.

Reactions
- 3,4-Dihydroxy-L-phenylalanine => 4,5-seco-Dopa. 3,4-Dihydroxy-L-phenylalanine + Oxygen <=> 4,5-seco-Dopa (R08836, EC 1.13.11.-). Catalysed by 4,5-DOPA dioxygenase extradiol: 100844353, 100844658.
- 3,4-Dihydroxy-L-phenylalanine => Dopamine. 3,4-Dihydroxy-L-phenylalanine <=> Dopamine + CO2 (R02080, EC 4.1.1.28). Catalysed by aromatic-L-amino-acid/L-tryptophan decarboxylase: 100822828, 100832473, 100832786, 100833411, 100833475, 100833712, 112271623.

The pathway described above: Betalain biosynthesis - Brachypodium distachyon (stiff brome)
KEGG pathway bdi00965
Class: Metabolism > Biosynthesis of other secondary metabolites
